Cell wall > cell wall proteins > hydroxyproline-rich glycoproteins > arabinogalactan proteins (AGPs) > glycoproteins
Arabidopsis thaliana, MapMan bin assignment (Mercator4 X4, Ensembl Plants 39)

Identifier: 21.4.1.1.2
Parent bin: Cell wall > cell wall proteins > hydroxyproline-rich glycoproteins > arabinogalactan proteins (AGPs)
Child terms with annotated genes: Cell wall > cell wall proteins > hydroxyproline-rich glycoproteins > arabinogalactan proteins (AGPs) > glycoproteins > classical arabinogalactan protein (11); Cell wall > cell wall proteins > hydroxyproline-rich glycoproteins > arabinogalactan proteins (AGPs) > glycoproteins > fasciclin-type arabinogalactan protein (18); Cell wall > cell wall proteins > hydroxyproline-rich glycoproteins > arabinogalactan proteins (AGPs) > glycoproteins > lysine-rich arabinogalactan protein (2); Cell wall > cell wall proteins > hydroxyproline-rich glycoproteins > arabinogalactan proteins (AGPs) > glycoproteins > xylogen-type arabinogalactan protein (15)

Cell wall > cell wall proteins > hydroxyproline-rich glycoproteins > arabinogalactan proteins (AGPs) > glycoproteins > classical arabinogalactan protein (11):
AGP1, AGP10, AGP2, AGP25, AGP26, AGP4, AGP5, AGP7, AT2G28440, AT3G45230, AT5G60630

Cell wall > cell wall proteins > hydroxyproline-rich glycoproteins > arabinogalactan proteins (AGPs) > glycoproteins > fasciclin-type arabinogalactan protein (18):
- FLA7 (FASCICLIN-like arabinoogalactan 7)
- FLA14 (FASCICLIN-like arabinogalactan protein 14 precursor)
- FLA16 (FASCICLIN-like arabinogalactan protein 16 precursor)
- FLA1 (FASCICLIN-like arabinogalactan 1)
- FLA21 (FASCICLIN-like arabinogalactan protein 21 precursor)
- FLA12 (FASCICLIN-like arabinogalactan-protein 12)
- FLA8 (FASCICLIN-like arabinogalactan protein 8)
- FLA11 (FASCICLIN-like arabinogalactan-protein 11)
- FLA18 (FASCICLIN-like arabinogalactan protein 18 precursor)
- FLA3 (FASCICLIN-like arabinogalactan protein 3 precursor)
- FLA5 (FASCICLIN-like arabinogalactan protein 5 precursor)
- FLA2 (FASCICLIN-like arabinogalactan 2)
- FLA9 (FASCICLIN-like arabinoogalactan 9)
- FLA15 (FASCICLIN-like arabinogalactan protein 15 precursor)
- FLA20 (putative fasciclin-like arabinogalactan protein 20)
- FLA6 (FASCICLIN-like arabinogalactan 6)
- AT5G05650 (fasciclin-like arabinogalactan protein 17 precursor)
- FLA13 (FASCICLIN-like arabinogalactan protein 13 precursor)

Cell wall > cell wall proteins > hydroxyproline-rich glycoproteins > arabinogalactan proteins (AGPs) > glycoproteins > lysine-rich arabinogalactan protein (2):
- AGP17 (arabinogalactan protein 17)
- AGP18 (arabinogalactan protein 18)

Cell wall > cell wall proteins > hydroxyproline-rich glycoproteins > arabinogalactan proteins (AGPs) > glycoproteins > xylogen-type arabinogalactan protein (15):
AT4G08670, XYP1, AT3G22600, AT1G55260, LTPG2, AT1G03103, AT2G44290, XYP2, AT2G27130, AT3G58550, AT2G48130, AT4G14815, AT1G36150, AT5G09370, AT2G44300
